Organism: Daucus carota
Source: MapMan bin assignment (PLAZA 5.0)

Subunit alpha (2):
DCAR_007113, DCAR_026571

Subunit beta (1):
DCAR_026253

MapMan bin: Cellular respiration > pyruvate oxidation > mitochondrial pyruvate dehydrogenase complex > component E1 heterodimer
Identifier: 2.2.1.1
Parent bin: Cellular respiration > pyruvate oxidation > mitochondrial pyruvate dehydrogenase complex
Child terms with annotated genes: Cellular respiration > pyruvate oxidation > mitochondrial pyruvate dehydrogenase complex > component E1 heterodimer > subunit alpha (2); Cellular respiration > pyruvate oxidation > mitochondrial pyruvate dehydrogenase complex > component E1 heterodimer > subunit beta (1)
